EMBL GEMs Microbacterium luticocti DSM 19459, a genome-scale metabolic model of Microbacterium luticocti DSM 19459: subsystems with one or two reactions
The model file names no subsystems; reactions are grouped by the subsystem or pathway that their identifiers have in BiGG, VMH, KEGG or MetaCyc, so a group may be only a fragment of its pathway.

- Coenzyme A + 3-Oxoadipyl-CoA → Acetyl-CoA + Succinyl-CoA in the cytosol. 3-oxoadipyl-CoA thiolase (EC 2.3.1.174), encoded by WP_029145350.1.
Subsystem: Benzoate degradation

- N-Acetyl-D-glucosamine 6-phosphate ⇌ N-Acetyl-D-glucosamine 1-phosphate in the cytosol. Phosphoacetylglucosamine mutase (EC 5.4.2.3), encoded by WP_029145897.1.
Subsystem: Aminosugars metabolism

- (S)-2-Acetolactate + H+ → CO2 + R Acetoin in the cytosol. Acetolactate decarboxylase (EC 4.1.1.5), no gene assigned.
Subsystem: Carbohydrate Metabolism

- ATP + Coenzyme A + Propionate (n-C3:0) → AMP + Propanoyl-CoA + Diphosphate in the cytosol. Acetyl-CoA synthase (propionate) (EC 6.2.1.17), encoded by WP_029145173.1 or WP_029146391.1.
- Coenzyme A + Nicotinamide adenine dinucleotide + (S)-Methylmalonate semialdehyde → CO2 + Nicotinamide adenine dinucleotide - reduced + Propanoyl-CoA in the cytosol. (S)-Methylmalonate semialdehyde:NAD+ oxidoreductase (CoA-propanoylating) (EC 1.2.1.27), encoded by WP_051191877.1.
Subsystem: Propanoate metabolism

- Acetyl phosphate + H2O → Acetate + H+ + Phosphate in the cytosol. Acylphosphatase (2) (EC 3.6.1.7), encoded by WP_029145809.1.
Subsystem: Pyruvate Met

- 5-amino-1-(5-phospho-D-ribosyl)imidazole + H2O → 4-Amino-5-hydroxymethyl-2-methylpyrimidine + Glycolaldehyde + 0.5 O2 + Phosphate in the cytosol. 4 amino 5 hydroxymethyl 2 methylpyrimidine synthetase, no gene assigned.
Subsystem: Coenzymes and prosthetic groups

- 5-amino-1-(5-phospho-D-ribosyl)imidazole + CO2 ⇌ 5-amino-1-(5-phospho-D-ribosyl)imidazole-4-carboxylate + H+ in the cytosol. Phosphoribosylaminoimidazole carboxylase (EC 4.1.1.21), encoded by WP_029146198.1 and WP_036285028.1.
Subsystem: IMP Biosynthesis

- D-Alanyl-D-alanine + H2O → 2 D-Alanine in the cytosol. D-alanine-D-alanine dipeptidase (EC 3.4.13.22), encoded by WP_051191738.1.
Subsystem: Murein Recycling

- D-Glyceraldehyde + H+ + Nicotinamide adenine dinucleotide phosphate - reduced → Glycerol + Nicotinamide adenine dinucleotide phosphate in the cytosol. Alcohol dehydrogenase  glycerol  NADP (EC 1.1.1.72), encoded by WP_036284993.1 or WP_084516039.1.
- D-Glyceraldehyde + H2O + Nicotinamide adenine dinucleotide → (R)-Glycerate + 2 H+ + Nicotinamide adenine dinucleotide - reduced in the cytosol. D-Glyceraldehyde dehydrogenase (EC 1.2.1.3), encoded by WP_051191981.1.
Subsystem: Glycerolipid metabolism

- Formaldehyde + H2O + Nicotinamide adenine dinucleotide → Formate + 2 H+ + Nicotinamide adenine dinucleotide - reduced in the cytosol. Aldehyde dehydrogenase  formaldehyde  NAD (EC 1.2.1.46), encoded by WP_029145982.1 or WP_051191981.1.
Subsystem: Redox Metabolism

- Allantoin [extracellular space] + H+ [extracellular space] ⇌ Allantoin [cytosol] + H+ [cytosol]. Allantoin transport in via proton symport, no gene assigned.
- ATP + IDP → ADP + ITP in the cytosol. Nucleoside diphosphate kinase  ATPIDP (EC 2.7.4.6), encoded by WP_029145419.1.
Subsystem: Purine metabolism

- 2-Demethylmenaquinone 8 + S-Adenosyl-L-methionine + H+ → S-Adenosyl-L-homocysteine + Menaquinol 8 in the cytosol. S-adenosylmethione:2-demthylmenaquinone methyltransferase (menaquinone 8), encoded by WP_029144691.1.
Subsystem: Ubiquinone Biosynthesis

- 199 H2O + Amylose (n=300 repeat units, alpha-1,4-glc) → 100 D-Glucose + 100 Maltose in the extracellular space. Amylose hydrolysis by alpha-1,4-amylase, encoded by WP_029144299.1.
Subsystem: Starch metabolism

- Beta-Alanine + Pyruvate ⇌ L-Alanine + Malonate semialdehyde in the cytosol. B alanine pyruvate aminotransferase (EC 2.6.1.18), no gene assigned.
Subsystem: beta-Alanine metabolism

- Adenosine 5'-phosphosulfate + Reduced thioredoxin → AMP + 2 H+ + Sulfite + Oxidized thioredoxin in the cytosol. Adenosine 5'-phosphosulfate reductase; (EC 1.8.4.10), no gene assigned.
Subsystem: Sulfur metabolism

- Betaine aldehyde + H2O + Nicotinamide adenine dinucleotide → Glycine betaine + 2 H+ + Nicotinamide adenine dinucleotide - reduced in the cytosol. Betaine-aldehyde dehydrogenase (EC 1.2.1.8), encoded by WP_029145685.1.
- Glycine + H+ + Lipoylprotein → CO2 + S Aminomethyldihydrolipoylprotein in the cytosol. Glycine-cleavage complex (EC 1.4.4.2), encoded by WP_084515733.1.
Subsystem: Glycine, serine and threonine metabolism

- Betaine aldehyde + H2O + Nicotinamide adenine dinucleotide phosphate → Glycine betaine + 2 H+ + Nicotinamide adenine dinucleotide phosphate - reduced in the cytosol. Betaine-aldehyde dehydrogenase (EC 1.2.1.8), encoded by WP_029145685.1.
- H2O + Choline sulfate → Choline + H+ + Sulfate in the cytosol. CHOLINE-SULFATASE-RXN (EC 3.1.6.6), encoded by WP_029146279.1.
Subsystem: Alternate Carbon and Nitrogen source, Amines and Polyamines Metabolism

- H2O + Nicotinamide adenine dinucleotide + Benzaldehyde → 2 H+ + Nicotinamide adenine dinucleotide - reduced + Benzoate in the cytosol. Benzaldehyde dehydrogenase (EC 1.2.1.29), encoded by WP_036283633.1.
- H2O + Nicotinamide adenine dinucleotide + 4-Hydroxybenzaldehyde → 4-Hydroxybenzoate + 2 H+ + Nicotinamide adenine dinucleotide - reduced in the cytosol. VNDH 2 (EC 1.2.1.64), encoded by WP_036283633.1.
Subsystem: Aromatic Compound degradation

- O2 + Catechol → 2-Hydroxymuconate semialdehyde in the cytosol. Catechol 2 3 dioxygenase (EC 1.13.11.2), encoded by WP_029146034.1.
- H2O + 2-Hydroxymuconate semialdehyde → Formate + 2 H+ + 2-Oxopent-4-enoate in the cytosol. 2 hydroxymuconic semi aldehyde (EC 3.7.1.9), encoded by WP_029144430.1.
Subsystem: Aromatic Compounds Degradation, Toluene Pathway

- 2 H2O + Cellulose (n=6 repeating units) → 3 Cellobiose in the cytosol. Celluase, no gene assigned.
Subsystem: Cellulose Metabolism

- Choline + Nicotinamide adenine dinucleotide → Betaine aldehyde + H+ + Nicotinamide adenine dinucleotide - reduced in the cytosol. Choline dehydrogenase (EC 1.1.1.1), encoded by WP_029144958.1.
Subsystem: Other Amino Acid Metabolism

- CTP + H+ + H2O → Ammonium + UTP in the cytosol. DCTP deaminase (EC 3.5.4.13), encoded by WP_029145272.1.
- Cytosine + Alpha-D-Ribose 1-phosphate → Cytidine + Phosphate in the cytosol. Pyrimidine-nucleoside phosphorylase (cytosine) (EC 2.4.2.2), no gene assigned.
Subsystem: Pyrimidine metabolism

- Dihydroneopterin → Glycolaldehyde + 2 Amino 4 hydroxy 6 hydroxymethyl 7 8 dihydropteridine in the cytosol. Dihydroneopterin aldolase, no gene assigned.
- Chorismate + Ammonium → 4-amino-4-deoxychorismate + H2O in the cytosol. PABB (EC 2.6.1.85), encoded by WP_029145447.1.
Subsystem: Folate biosynthesis

- (S)-Dihydroorotate + Menaquinone 6 ⇌ Orotate + Menaquinol 6 in the cytosol. DHORD3 (EC 1.3.3.1), encoded by WP_029145116.1.
Subsystem: UTP/CTP de novo Synthesis

- Coenzyme A + 2 H2O + 1,2-Dihydroxy-1,2-dihydrophenylacetyl-CoA → (3S)-3-Hydroxyadipyl-CoA + Acetyl-CoA + H+ + H2 in the cytosol. 1,2-Dihydroxy-1,2-dihydrophenylacetyl-CoA Hydratase/Isomerase/Ketothiolase complex, encoded by WP_029145350.1 and WP_029146138.1 and WP_029146146.1.
Subsystem: Phenylacetyl-CoA pathway

- D-Fructose 1-phosphate ⇌ Dihydroxyacetone phosphate + D-Glyceraldehyde in the cytosol. D Fructose 1 phosphate D glyceraldehyde 3 phosphate lyase (EC 4.1.2.13), encoded by WP_029146412.1.
- H+ [extracellular space] + L-Rhamnose [extracellular space] → H+ [cytosol] + L-Rhamnose [cytosol]. L-rhamnose transport via proton symport, no gene assigned.
Subsystem: Fructose and mannose metabolism

- Formate + Nicotinamide adenine dinucleotide → CO2 + Nicotinamide adenine dinucleotide - reduced in the cytosol. Formate dehydrogenase (EC 1.2.1.2), encoded by WP_029145348.1 and WP_029145349.1.
Subsystem: Methane metabolism

- H+ + Nicotinamide adenine dinucleotide phosphate + 2 Reduced ferredoxin ⇌ Nicotinamide adenine dinucleotide phosphate - reduced + 2 Oxidized ferredoxin in the cytosol. Ferredoxin---NADP+ reductase (EC 1.18.1.2), no gene assigned.
Subsystem: Photosynthesis

- 5,6,7,8-Tetrahydrofolate + S Aminomethyldihydrolipoylprotein → 5,10-Methylenetetrahydrofolate + Ammonium + Dihydrolipolprotein in the cytosol. Glycine cleavage complex (EC 2.1.2.10), encoded by WP_029144531.1.
Subsystem: One carbon pool by folate

- D-Glucarate [extracellular space] + H+ [extracellular space] ⇌ D-Glucarate [cytosol] + H+ [cytosol]. D-glucarate transport via proton symport, reversible, encoded by WP_051191524.1.
Subsystem: Putative Transporters

- 3 H2O + Beta-1,3/1,4-glucan (Barley, n=4, Glc beta1->3,4 Glc) → 4 D-Glucose in the cytosol. Glucan hydrolysis by beta-1,4- and beta-1,3 glucosidase, encoded by WP_029145438.1.
- 5 H2O + Beta-1,3/1,4-glucan (Barley, n=6, Glc beta1->3,4 Glc) → 6 D-Glucose in the cytosol. Glucan hydrolysis by beta-1,4- and beta-1,3 glucosidase, encoded by WP_029145438.1.
Subsystem: Glucan Metabolism

- Glycolate + O2 → Glyoxylate + Hydrogen peroxide in the cytosol. Glycolate oxidase (EC 1.1.3.15), encoded by WP_029146043.1.
- Glyoxylate + H2O + Nicotinamide adenine dinucleotide → 2 H+ + Nicotinamide adenine dinucleotide - reduced + Oxalate in the cytosol. Glyoxylate oxidase, encoded by WP_051191981.1.
Subsystem: Glyoxylate and dicarboxylate metabolism

- ATP + (R)-Glycerate → 3-Phospho-D-glycerate + ADP + H+ in the cytosol. Glycerate kinase (EC 2.7.1.31), encoded by WP_029145498.1.
Subsystem: Glyoxylate Metabolism

- 1124 H2O + Glycogen (n=1500 repeat units) (glc alpha 1,4/6 glc) → 750 D-Glucose + 375 Maltose in the extracellular space. Glycogen hydrolysis by samylases, encoded by WP_029144299.1.
Subsystem: Glycogen Metabolism

- (R)-S-Lactoylglutathione ⇌ Reduced glutathione + Methylglyoxal in the cytosol. Glyoxalase I; Ni-dependent (EC 4.4.1.5), no gene assigned.
Subsystem: Calvin cycle/Pentose phosphate pathway

- 2 Reduced glutathione + Hydrogen peroxide → Oxidized glutathione + 2 H2O in the cytosol. Glutathione peridoxase (EC 1.11.1.9), encoded by WP_029145472.1.
Subsystem: Glutathione metabolism

- 2-Hydroxyhepta-2-4-dienedioate ⇌ 2-Oxohept-3-ene-1,7-dioate in the cytosol. 2-hydroxyhepta-2,4-diene-1,7-dioate isomerase, encoded by WP_029145904.1 or WP_029146032.1.
- H2O + 2-Oxohept-3-ene-1,7-dioate → 2,4-Dihydroxyhept-2-enedioate in the cytosol. 2-oxo-hept-3-ene-1,7-dioate hydratase (EC 4.2.1.-), encoded by WP_029146035.1.
Subsystem: Tyrosine metabolism

- Potassium [cytosol] + H+ [extracellular space] → H+ [cytosol] + Potassium [extracellular space]. Potassium transport out via proton antiport, encoded by WP_029144633.1 or WP_029146517.1 or WP_029146518.1 or WP_029146519.1 or WP_036285361.1.
Subsystem: Channel-type facilitator

- H2O + Laminaribiose → 2 D-Glucose in the cytosol. Laminaribiase, encoded by WP_029145438.1.
Subsystem: Laminarine Metabolism

- D-Glucose 6-phosphate → 1D-myo-Inositol 1-phosphate in the cytosol. Myo Inositol 1 phosphate synthase (EC 5.5.1.4), no gene assigned.
Subsystem: Inositol phosphate metabolism

- Coenzyme A + Nicotinamide adenine dinucleotide + Propanal ⇌ H+ + Nicotinamide adenine dinucleotide - reduced + Propanoyl-CoA in the cytosol. Methylmalonate-semialdehyde dehydrogenase (propanol) (EC 1.2.1.87), encoded by WP_029145154.1.
Subsystem: 1 2 Propanediol Catabolism

- Coenzyme A + Malonate semialdehyde + Nicotinamide adenine dinucleotide → Acetyl-CoA + CO2 + Nicotinamide adenine dinucleotide - reduced in the cytosol. Methylmalonate-semialdehyde dehydrogenase (malonic semialdehyde) (EC 1.2.1.27), encoded by WP_029145154.1.
Subsystem: Inositol Metabolism

- H+ + 5,10-Methylenetetrahydrofolate + 2 Nicotinamide adenine dinucleotide - reduced + Ferredoxin (oxidized form 4:2) ⇌ 5-Methyltetrahydrofolate + 2 Nicotinamide adenine dinucleotide + Ferredoxin (reduced form 4:2) in the cytosol. 5,10-methylenetetrahydrofolate reductase (Ferredoxin) Electron bifurcating, no gene assigned.
Subsystem: Wood Ljungadhl Pathway

- Flavin adenine dinucleotide reduced + 2 Nicotinamide adenine dinucleotide + Ferredoxin (reduced form 4:2) ⇌ Flavin adenine dinucleotide oxidized + 2 Nicotinamide adenine dinucleotide - reduced + Ferredoxin (oxidized form 4:2) in the cytosol. NAD:FAD oxidoreductase, encoded by WP_029144855.1 and WP_029144856.1.
Subsystem: Energy Metabolism

- ATP + Deamino-NAD+ + L-Glutamine + H2O → AMP + L-Glutamate + H+ + Nicotinamide adenine dinucleotide + Diphosphate in the cytosol. Nicotinate-mononucleotide adenylyltransferase (EC 6.3.5.1), encoded by WP_029144741.1 or WP_029145920.1.
Subsystem: NAD Metabolism

- H+ + Nicotinate + 5-Phospho-alpha-D-ribose 1-diphosphate → Nicotinate D-ribonucleotide + Diphosphate in the cytosol. NAPRTase (EC 2.4.2.11), encoded by WP_036283266.1.
Subsystem: Nicotinate and nicotinamide metabolism

- H+ + Ammonia ⇌ Ammonium in the cytosol. Ammomnium proton dissociation, spontaneous (no gene).
Subsystem: Other

- ATP + H2O → ADP + H+ + Phosphate in the cytosol. Nucleoside-triphosphatase (ATP) (EC 3.6.4.9), encoded by WP_029144947.1 or WP_029145282.1 or WP_029146316.1.
- ATP + H2O → ADP + H+ + Phosphate in the cytosol. ATP maintenance requirement (EC 3.6.1.15, 3.6.1.3, 3.6.1.5), spontaneous (no gene).
Subsystem: Biomass and maintenance functions

- Acetoacetate + Succinyl-CoA → Acetoacetyl-CoA + Succinate in the cytosol. 3-oxoacid CoA-transferase (Succinyl-CoA: acetoacetate) (EC 2.8.3.5), encoded by WP_029144428.1 and WP_036283435.1.
Subsystem: Central Metabolism

- Phenylacetic acid [extracellular space] ⇌ Phenylacetic acid [periplasm]. Phenylacetic acid transport via outer membrane porin, encoded by WP_029145987.1.
Subsystem: Aromatic Acid Breakdown

- H+ + Pyruvate + Lipoamide → CO2 + S-Acetyldihydrolipoamide in the cytosol. Pyruvate dehydrogenase (lipoamide) (EC 1.2.4.1), encoded by WP_029145151.1 or (WP_029145050.1 and WP_029145051.1).
- Coenzyme A + S-Acetyldihydrolipoamide ⇌ Acetyl-CoA + Dihydrolipoamide in the cytosol. Pyruvate dehydrogenase (dihydrolipoamide) reversible (EC 2.3.1.12), encoded by WP_029145246.1 or WP_029145615.1.
Subsystem: Gluconeogenesis

- H2 + O2 + Phenylacetyl-CoA → 1,2-Dihydroxy-1,2-dihydrophenylacetyl-CoA in the cytosol. Phenylacetyl-CoA oxygenase/reductase, encoded by WP_029146141.1 and WP_029146142.1 and WP_029146143.1 and WP_036284965.1 and WP_084516203.1.
Subsystem: Phenylalanine metabolism

- ATP + Diphosphate → ADP + Inorganic triphosphate in the cytosol. Polyphosphate kinase, encoded by WP_029144694.1 or WP_029146368.1.
- ATP + Phosphate → ADP + Diphosphate in the cytosol. Polyphosphate kinase, encoded by WP_029144694.1.
Subsystem: Respiration

- D-4'-Phosphopantothenate + ATP + L-Cysteine → N-((R)-4-Phosphopantothenoyl)-L-cysteine + AMP + H+ + Diphosphate in the cytosol. 4'-Phosphopantothenate:L-cysteine ligase (EC 6.3.2.5), encoded by WP_029145568.1.
Subsystem: CoA Biosynthesis

- Isochorismate + Succinic semialdehyde → 2-Succinyl-6-hydroxy-2,4-cyclohexadiene-1-carboxylate + Pyruvate in the cytosol. SHCHCS, encoded by WP_029144695.1.
Subsystem: Cofactor Metabolism

- H+ + Nicotinamide adenine dinucleotide phosphate - reduced + Succinyl-CoA ⇌ Coenzyme A + Nicotinamide adenine dinucleotide phosphate + Succinic semialdehyde in the cytosol. Succinyl-coA reductase (NADPH) (EC 1.2.1.76), encoded by WP_029145818.1.
Subsystem: Oxidoreduction of electron transfer metabolites

- DTDP-L-rhamnose + Nicotinamide adenine dinucleotide phosphate ⇌ DTDP-4-dehydro-6-deoxy-L-mannose + H+ + Nicotinamide adenine dinucleotide phosphate - reduced in the cytosol. DTDP-4-dehydrorhamnose reductase (EC 1.1.1.133), encoded by WP_029146203.1.
Subsystem: Lipopolysaccharide biosynthesis

- Hydrogen peroxide + Reduced thioredoxin → 2 H2O + Oxidized thioredoxin in the cytosol. Hydrogen peroxide reductase (thioredoxin) (EC 1.11.1.16), encoded by WP_029145472.1 or (WP_029144301.1 and WP_029146317.1) or (WP_029146097.1 and WP_029146317.1).
Subsystem: Cofactor and Prosthetic Group Metabolism

- ATP [cytosol] + H2O [cytosol] + L-Threonine [extracellular space] → ADP [cytosol] + H+ [cytosol] + Phosphate [cytosol] + L-Threonine [cytosol]. L-threonine transport via ABC system, encoded by WP_029144335.1 and WP_029144336.1 and WP_029144885.1 and WP_029145901.1 and WP_036283666.1.
Subsystem: ATP-driven transport

- 2-Oxoglutarate + L-Tryptophan ⇌ L-Glutamate + Indolepyruvate in the cytosol. Tryptophan transaminase (EC 2.6.1.27), encoded by WP_029144211.1 or WP_029145547.1.
Subsystem: Tryptophan metabolism